Paracoccus albus SCSIO 80058
============================

Carbohydrate-active enzymes of this genome, by CAZy family (locus or protein name [GenBank protein]).
Taxonomy ID: 3017784
Lineage: cellular organisms; Bacteria; Pseudomonadati; Pseudomonadota; Alphaproteobacteria; Rhodobacterales; Paracoccaceae; Paracoccus
Glycoside Hydrolases (GH) in 26 proteins; GlycosylTransferases (GT) in 49 proteins; Carbohydrate Esterases (CE) in 3 proteins; Carbohydrate-Binding Modules (CBM) in 4 proteins

GH1
  PAF20_08685 [WBU58898.1]
GH2
  PAF20_13905 [WBU59833.1]
GH3
  PAF20_07780 [WBU61781.1]
GH13
  PAF20_00220 [WBU60395.1]
  PAF20_05365 [WBU61910.1]
GH20
  PAF20_14135 [WBU59877.1]
GH23
  PAF20_18450 [WBU62373.1]
  PAF20_15565 [WBU60134.1]
  PAF20_11125 [WBU59321.1]
  PAF20_09780 [WBU61945.1]
  PAF20_18425 [WBU62300.1]
  PAF20_02315 [WBU60780.1]
  PAF20_18070 [WBU62217.1]
  PAF20_18085 [WBU62220.1]
GH25
  PAF20_12335 [WBU59545.1]
GH103
  PAF20_02420 [WBU60799.1]
GH105
  PAF20_08400 [WBU58841.1]
GH108
  PAF20_02755 [WBU60860.1]
GH186
  PAF20_03150 [WBU60934.1]
GH188
  PAF20_14840 [WBU60003.1]
GHnc
  PAF20_07950 [WBU61808.1]
  PAF20_13375 [WBU59733.1]
  PAF20_17160 [WBU62185.1]
  PAF20_03905 [WBU61069.1]
GT2
  PAF20_18670 [WBU62398.1]
  PAF20_12820 [WBU59633.1]
  PAF20_12825 [WBU59634.1]
  PAF20_13680 [WBU61982.1]
  PAF20_03145 (MdoH) [WBU60933.1]
  PAF20_16020 [WBU60222.1]
  PAF20_12595 [WBU59593.1]
  PAF20_12260 [WBU59531.1]
  PAF20_18690 [WBU62401.1]
  PAF20_12795 [WBU59628.1]
GT2+GT2
  PAF20_18700 [WBU62403.1]
GT4
  PAF20_04380 [WBU61157.1]
  PAF20_18665 [WBU62397.1]
  PAF20_12815 [WBU59632.1]
  PAF20_16005 [WBU60219.1]
  PAF20_17365 [WBU62045.1]
  PAF20_13865 [WBU59825.1]
  PAF20_04105 [WBU61901.1]
GT4+GT2
  PAF20_13525 [WBU59761.1]
GT5
  PAF20_05345 (GlgA) [WBU61330.1]
GT8
  PAF20_11915 [WBU59468.1]
  PAF20_11420 [WBU59376.1]
GT14
  PAF20_09945 [WBU59120.1]
  PAF20_15995 [WBU60218.1]
GT19
  PAF20_05100 (LpxB) [WBU61286.1]
GT20
  PAF20_04275 [WBU61136.1]
GT28
  PAF20_11940 [WBU59473.1]
GT30
  PAF20_09680 [WBU59077.1]
  PAF20_15535 [WBU60128.1]
GT32
  PAF20_15450 [WBU60112.1]
  PAF20_00635 [WBU60467.1]
GT35
  PAF20_05360 [WBU61333.1]
GT51
  PAF20_05585 [WBU61374.1]
  PAF20_14920 (MtgA) [WBU60018.1]
  PAF20_07575 (PbpC) [WBU61923.1]
  PAF20_00910 [WBU60519.1]
GT102+GT103
  PAF20_13645 (fragment) [WBU59783.1]
GT107+GT107
  PAF20_02915 (fragment) [WBU60889.1]
GT119
  PAF20_03640 (RodA) [WBU61022.1]
  PAF20_11945 (FtsW) [WBU59474.1]
GTnc
  PAF20_17540 [WBU62079.1]
  PAF20_13870 [WBU59826.1]
  PAF20_09820 [WBU59098.1]
  PAF20_15465 [WBU60115.1]
  PAF20_05010 [WBU61269.1]
  PAF20_18710 [WBU62375.1]
  PAF20_15455 [WBU60113.1]
CE4
  PAF20_13990 (PuuE) [WBU59848.1]
CE9
  PAF20_11070 (NagA) [WBU59311.1]
CE11
  PAF20_11885 (LpxC) [WBU59462.1]
CBM48+GH13
  PAF20_05340 (GlgX) [WBU61329.1]
  PAF20_05355 (GlgB) [WBU61332.1]
CBM50
  PAF20_15330 (LysM) [WBU60091.1]
  PAF20_09655 [WBU59073.1]